LPS core biosynthesis in Achromobacter insuavis

Class: Bacterial outer membrane biogenesis. Proteins placed by automatic annotation (unreviewed entries).

Member: lipid IVA 3-deoxy-D-manno-octulosonic acid transferase (EC 2.4.99.12). Genes: waaA (LMG26845_01832, A0A6J4ZQ41)
  lipid IVA (E. coli) + CMP-3-deoxy-beta-D-manno-octulosonate = alpha-Kdo-(2->6)-lipid IVA (E. coli) + CMP + H(+) [RHEA:28066]
Member: 3-deoxy-D-manno-octulosonic acid kinase (EC 2.7.1.166). Genes: kdkA (LMG26845_02531, A0A6J5A643)
  an alpha-Kdo-(2->6)-lipid IVA + ATP = a 4-O-phospho-alpha-Kdo-(2->6)-lipid IVA + ADP + H(+) [RHEA:74271]
